orexin/hypocretin signaling pathway
Ictidomys tridecemlineatus, Rat Genome Database Pathway Ontology annotations

The orexin/hypocretin signaling appears to play a role in the stimulation of food intake. Alterations of the system are associated with the narcolepsy sleep disorder.

Identifier: PW:0000583
Parent terms: is a peptide and protein hormone signaling pathway
Child terms with annotated genes: orexin/hypocretin signaling pathway via orexin/hypocretin receptor 1 (3); orexin/hypocretin signaling pathway via orexin/hypocretin receptor 2 (4)
Evidence codes: ISO sequence orthology

Genes annotated directly (3):
- Hcrtr1 (hypocretin receptor 1): ISO PMID:17299454
- Hcrt (hypocretin neuropeptide precursor): ISO PMID:17299454
- Hcrtr2 (hypocretin receptor 2): ISO PMID:17299454

Further genes annotated to more specific terms (2):
Gnai1, LOC101971998
